Prodigiosin biosynthesis - Saccharopolyspora erythraea
KEGG pathway sen00333
Organism: Saccharopolyspora erythraea (Prokaryotes > Bacteria > Actinomycetota > Saccharopolyspora)
Genes are placed on KEGG's reference pathway by orthology. The organism may not use every step.
Class: Metabolism > Biosynthesis of other secondary metabolites

## Reactions
  (S)-3-Acetyloctanal => 2-Methyl-3-n-amyl-dihydropyrrole. (S)-3-Acetyloctanal + Amino acid <=> 2-Methyl-3-n-amyl-dihydropyrrole + 2-Oxo acid (R11672, EC 2.6.1.-). Catalysed by 3-acetyloctanal aminotransferase: SACE_4131.
  Malonyl-CoA => Dodecanoyl-[acyl-carrier protein]. Malonyl-CoA + Acetyl-CoA <=> Dodecanoyl-[acyl-carrier protein] (R11671). Catalysed by 3-oxoacyl-[acyl-carrier protein] reductase: fabG (SACE_2735), fabG (SACE_7303), fabG3 (SACE_5381), SACE_4805, fabG (SACE_3681), SACE_2206; [acyl-carrier-protein] S-malonyltransferase: fabD (SACE_1526).
